Chromatin organisation > nucleosome remodeling > SWI/SNF chromatin remodeling complexes > plant-specific components > component DSSP-related
Carpinus fangiana, MapMan bin assignment (PLAZA 5.0)

Identifier: 12.4.1.3.3
Parent bin: Chromatin organisation > nucleosome remodeling > SWI/SNF chromatin remodeling complexes > plant-specific components

Genes assigned to this bin (2):
- Cfa019314
- Cfa007658
